Peptidyl-diphthamide biosynthesis in Trogon melanurus

Class: Protein modification. Proteins placed by automatic annotation (unreviewed entries).

Member: diphthine--ammonia ligase (EC 6.3.1.14). Genes: Dph6 (TROMEL_R03014, A0A7L0DYQ7)
  diphthine-[translation elongation factor 2] + NH4(+) + ATP = diphthamide-[translation elongation factor 2] + AMP + diphosphate + H(+) [RHEA:19753]
Member: 2-(3-amino-3-carboxypropyl)histidine synthase (EC 2.5.1.108). Genes: Dph1 (TROMEL_R11963, A0A7L0E9K5)
  L-histidyl-[translation elongation factor 2] + S-adenosyl-L-methionine = 2-[(3S)-amino-3-carboxypropyl]-L-histidyl-[translation elongation factor 2] + S-methyl-5'-thioadenosine + H(+) [RHEA:36783]
Member: diphthine methyl ester synthase (EC 2.1.1.314). Genes: Dph5 (TROMEL_R11258, A0A7L0EFQ7)
  2-[(3S)-amino-3-carboxypropyl]-L-histidyl-[translation elongation factor 2] + 4 S-adenosyl-L-methionine = diphthine methyl ester-[translation elongation factor 2] + 4 S-adenosyl-L-homocysteine + 3 H(+) [RHEA:42652]
Other members. Genes: Dph2 (TROMEL_R13288, A0A7L0DSG1)
